beta-Lactam resistance - Streptomyces harbinensis
KEGG pathway shar01501
Organism: Streptomyces harbinensis (Prokaryotes > Bacteria > Actinomycetota > Streptomyces)
The steps and any description are KEGG's general ones. This genome's genes are matched to them by orthology.
Only part of this genome's gene assignments is listed here.
Class: Human Diseases > Drug resistance: antimicrobial

The beta-lactam antibiotics are the most widely used group of antibiotics, which exert their effect by interfering with the structural crosslinking of peptidoglycans in bacterial cell walls. Over the past decades, a rapid increase in the number of beta-lactam-resistant clinical isolates is observed. Bacterial resistance to beta-lactam antibiotics can be achieved by any of the following strategies: producing inactivating enzymes called beta-lactamases, altering the beta-lactam targets of penicillin-binding proteins (PBPs), reducing transport of beta-lactams into the periplasmic space via changes in porins, and using the mechanisms for exclusion of beta-lactams by way of efflux pumps. Resistance may result from intrinsic properties of organisms, through gene mutations, and through plasmid- and transposon-specified genes.

Interactions and regulation (reference wiring, genes placed by orthology)
* bla/HUT13_01920 [penP] inhibits beta-Lactam antibiotics.
* beta-Lactam antibiotics inhibits mrdA and HUT13_05885 [ftsI].
* beta-Lactam antibiotics indirectly activates HUT13_18240 [oppA]/HUT13_18275 [oppC].
* beta-Lactam antibiotics activates HUT13_00205 [blaR1]/HUT13_18395 [blaR1].
* HUT13_18240 [oppA]/HUT13_18275 [oppC] indirectly activates HUT13_19905 [nagZ].

Genes
* HUT13_19905: glycoside hydrolase family 3 protein [K01207; EC 3.2.1.52]
* HUT13_00205: M56 family metallopeptidase [K02172]
* HUT13_18395: M56 family metallopeptidase [K02172]
* HUT13_05885: penicillin-binding protein 2 [K03587; EC 3.4.16.4]
* mrdA (HUT13_10260): penicillin-binding protein 2 [K05515; EC 3.4.16.4]
* HUT13_18240: ABC transporter substrate-binding protein [K15580]
* HUT13_18275: ABC transporter permease [K15582]
* bla (HUT13_01910): class A beta-lactamase [K17836; EC 3.5.2.6]
* HUT13_01920: serine hydrolase [K17836; EC 3.5.2.6]

Related pathways
* Peptidoglycan biosynthesis
